Protein translocation > endoplasmic reticulum > co-translational insertion system > SRP (signal recognition particle) complex > component SRP68
Trochodendron aralioides, MapMan bin assignment (PLAZA 5.0)

Identifier: 23.3.1.1.6
Parent bin: Protein translocation > endoplasmic reticulum > co-translational insertion system > SRP (signal recognition particle) complex

Genes assigned to this bin (2):
- TAR622G0210
- TAR374G0799
